Organism: Chryseobacterium phosphatilyticum. Proteins placed by automatic annotation (unreviewed entries).

Member: apolipoprotein N-acyltransferase (EC 2.3.1.269). Genes: lnt (C1631_009410, A0A316X927)
  N-terminal S-1,2-diacyl-sn-glyceryl-L-cysteinyl-[lipoprotein] + a glycerophospholipid = N-acyl-S-1,2-diacyl-sn-glyceryl-L-cysteinyl-[lipoprotein] + a 2-acyl-sn-glycero-3-phospholipid + H(+) [RHEA:48228]

Pathway: lipoprotein biosynthesis (N-acyl transfer) (protein modification) in Chryseobacterium phosphatilyticum.
